A KEGG organism pathway
Organism: Aeromicrobium duanguangcaii (Prokaryotes > Bacteria > Actinomycetota > Aeromicrobium)
Derived from the reference map by orthology, which does not show that the pathway is active here.
Only part of this genome's gene assignments is listed here.

Reactions
L-Glutamate => L-Glutamyl 5-phosphate. ATP + L-Glutamate <=> ADP + L-Glutamyl 5-phosphate (R00239, EC 2.7.2.11). Catalysed by glutamate 5-kinase: proB (NP095_04435).

This pathway is Carbapenem biosynthesis - Aeromicrobium duanguangcaii.
KEGG pathway adb00332
Class: Metabolism > Biosynthesis of other secondary metabolites
